Organism: Eucalyptus grandis
Source: MapMan bin assignment (PLAZA 5.0)

Biosynthesis (11):
- Eucgr.C00086
- LOC104415930 (cellulose synthase-like protein D4)
- LOC104418433 (putative glycosyltransferase 7)
- LOC104421257 (glucomannan 4-beta-mannosyltransferase 2)
- LOC104423261 (protein MANNAN SYNTHESIS-RELATED 2)
- LOC104424277 (cellulose synthase-like protein D3)
- LOC104438577 (glucomannan 4-beta-mannosyltransferase 9)
- LOC104442048 (cellulose synthase-like protein D3)
- LOC104443501 (cellulose synthase-like protein D2)
- LOC104454116 (glucomannan 4-beta-mannosyltransferase 9)
- LOC104456046 (cellulose synthase-like protein D1)

Modification and degradation (13):
Eucgr.F02942, LOC104419716, LOC104424609, LOC104424923, LOC104427075, LOC104427077, LOC104432699, LOC104440753, LOC104441639, LOC104443378, LOC104445648, LOC104449005, LOC104452009

MapMan bin: Cell wall organisation > hemicellulose > heteromannan
Identifier: 21.2.3
Parent bin: Cell wall organisation > hemicellulose
Child terms with annotated genes: Cell wall organisation > hemicellulose > heteromannan > biosynthesis (11); Cell wall organisation > hemicellulose > heteromannan > modification and degradation (13)
